One subsystem of EMBL GEMs Chitinophaga sancti DSM 784, a genome-scale metabolic model of Chitinophaga sancti DSM 784: 17 reactions and 7 genes.
The model file names no subsystems; reactions are grouped by the subsystem or pathway that their identifiers have in BiGG, VMH, KEGG or MetaCyc, so a group may be only a fragment of its pathway.

- 1,4-alpha-D-glucan [extracellular space] → 1,4-alpha-D-glucan [periplasm]. 1,4-alpha-D-glucan transport via diffusion (extracellular to periplasm) irreversible (EC 2.4.1.161), no gene assigned.
- 4-Hydroxybenzaldehyde [extracellular space] ⇌ 4-Hydroxybenzaldehyde [periplasm]. 4-hydroxybenzaldehyde transport via diffusion (extracellular to periplasm), encoded by WP_072357933.1 or WP_072362721.1.
- Arsenate [extracellular space] ⇌ Arsenate [periplasm]. Arsenate transporter (extracellular to periplasm), encoded by WP_072357933.1 or WP_072362721.1.
- Benzaldehyde [periplasm] ⇌ Benzaldehyde [extracellular space]. Benzaldehyde transport via diffusion (Extra-organism to periplasm), encoded by WP_072357933.1 or WP_072362721.1.
- Benzoate [extracellular space] ⇌ Benzoate [periplasm]. Benzoate transport via diffusion (extracellular to periplasm), encoded by WP_072357933.1 or WP_072362721.1.
- Choline sulfate [extracellular space] ⇌ Choline sulfate [periplasm]. CHOLS LPAREN ex RPAREN, encoded by WP_072361676.1.
- Fe-enterobactin [extracellular space] + H+ [periplasm] → H+ [cytosol] + Fe-enterobactin [periplasm]. Fe-enterobactin transport via ton system (extracellular), no gene assigned.
- Guanine [extracellular space] ⇌ Guanine [periplasm]. Guanine transport via diffusion (extracellular to periplasm), encoded by WP_072357933.1 or WP_072362721.1.
- 4-Hydroxyphenylacetate [extracellular space] ⇌ 4-Hydroxyphenylacetate [periplasm]. 4-hydroxyphenylacetate transport via diffusion (extracellular to periplasm), encoded by WP_072363994.1.
- Oxalate [extracellular space] ⇌ Oxalate [periplasm]. Oxalate:Formate antiporter (extracellular to periplasm), encoded by WP_072357933.1 or WP_072362721.1.
- Protoheme [periplasm] → Protoheme [extracellular space]. Protoheme transport irreversible out via diffusion (periplasm to extracellular), no gene assigned.
- H+ [periplasm] + Salmochelin-S4-Fe-III [extracellular space] → H+ [cytosol] + Salmochelin-S4-Fe-III [periplasm]. Salmochelin S4 Fe III transport via ton system extracellular, no gene assigned.
- Toluene [extracellular space] ⇌ Toluene [periplasm]. Toluene  outer membrane porin transport, encoded by WP_072357933.1 or WP_072362721.1.
- Novobiocin [extracellular space] ⇌ Novobiocin [periplasm]. Novobiocin transport via diffusion (extracellular to periplasm), spontaneous (no gene).
- H+ [periplasm] + Novobiocin [periplasm] → H+ [cytosol] + Novobiocin [extracellular space]. Novobiocin transport via TolC system, encoded by WP_072356956.1 and WP_072359857.1 and WP_072363770.1.
- Rifampin [extracellular space] ⇌ Rifampin [periplasm]. Rifampin transport via diffusion (extracellular to periplasm), spontaneous (no gene).
- H+ [periplasm] + Rifampin [periplasm] → H+ [cytosol] + Rifampin [extracellular space]. Rifampin transport via TolC system, encoded by WP_072356956.1 and WP_072359857.1 and WP_072363770.1.

Subsystem: Transport, Outer Membrane